# Amino acid metabolism > degradation > aromatic amino acid > tyrosine

Organism: Lolium perenne
Source: MapMan bin assignment (PLAZA 5.0)

Amino acid metabolism > degradation > aromatic amino acid > tyrosine > tyrosine aminotransferase (TAT) (8):
V3.Lp_chr2_0G15308, V3.Lp_chr4_0G14242, V3.Lp_chr6_0G17572, V3.Lp_chr6_0G17582, V3.Lp_chr6_0G17598, V3.Lp_chr7_0.1G1364, V3.Lp_chr7_0.1G2410, V3.Lp_chr7_0.1G8440

Amino acid metabolism > degradation > aromatic amino acid > tyrosine > maleylacetoacetate isomerase (4):
V3.Lp_chr5_0G6480 V3.Lp_chr5_0G6482 V3.Lp_chr5_0G6486 V3.Lp_chr6_0G9722

Amino acid metabolism > degradation > aromatic amino acid > tyrosine > fumarylacetoacetate hydrolase (FAH) (1):
- V3.Lp_chr6_0G6200

Identifier: 4.2.8.4
Parent bin: Amino acid metabolism > degradation > aromatic amino acid
Child terms with annotated genes: Amino acid metabolism > degradation > aromatic amino acid > tyrosine > tyrosine aminotransferase (TAT) (8); Amino acid metabolism > degradation > aromatic amino acid > tyrosine > maleylacetoacetate isomerase (4); Amino acid metabolism > degradation > aromatic amino acid > tyrosine > fumarylacetoacetate hydrolase (FAH) (1)
